Pathway: Atrazine degradation - Porphyrobacter sp. LM 6
KEGG pathway porl00791
Organism: Porphyrobacter sp. LM 6 (Prokaryotes > Bacteria > Alphaproteobacteria > Porphyrobacter)
Genes are placed on KEGG's reference pathway by orthology. The organism may not use every step.
Class: Metabolism > Xenobiotics biodegradation and metabolism

## Reactions
- Urea => Urea-1-carboxylate. ATP + Urea + HCO3- <=> ADP + Orthophosphate + Urea-1-carboxylate (R00774, EC 6.3.4.6). Catalysed by urea/guanidine carboxylase: BG023_112513.
- Urea-1-carboxylate => CO2. Urea-1-carboxylate + H2O <=> 2 CO2 + 2 Ammonia (R00005, EC 3.5.1.54). Catalysed by allophanate hydrolase: BG023_112512.
- ATP + Guanidine + HCO3- <=> ADP + Orthophosphate + Carboxyguanidine (R13626, EC 6.3.4.26). Catalysed by urea/guanidine carboxylase: BG023_112513.
- Carboxyguanidine + H2O <=> Urea-1-carboxylate + Ammonia (R13628, EC 3.5.1.140). Catalysed by carboxyguanidine deiminase: BG023_112515; carboxyguanidine deiminase: BG023_112514.

## Compounds on the reference map, across all species
CO2; Urea; HCO3-; Urea-1-carboxylate; Cyanamide; Atrazine; Hydroxyatrazine; N-Isopropylammelide; Cyanuric acid; Biuret; Deisopropylatrazine; Deisopropylhydroxyatrazine; N-Ethylammelide; Deethylatrazine; Deisopropyldeethylatrazine; Ammeline; Ammelide; 2-Chloro-4-hydroxy-6-amino-1,3,5-triazine; Melamine; Cyromazine; N-Cyclopropylammeline; N-Cyclopropylammelide; Guanidine; 1-Carboxybiuret; Urea-1,3-dicarboxylate; Guanylurea; Carboxyguanidine; Triuret
